Organism: Chitiniphilus CD1, genome GCF_025642115.1 (Betaproteobacteria); 7 of 12 orthologous groups of one pathway present.

- ribA, GTP cyclohydrolase II (COG0807; EC 3.5.4.25): N8I74_RS09180 (WP_263126592.1, 365 aa), N8I74_RS18060 (WP_263124596.1, 221 aa)
- RibD1, Diaminohydroxyphosphoribosylaminopyrimidine deaminase (COG0117; EC 3.5.4.26): N8I74_RS09165 (WP_263126589.1, 373 aa)
- RibD2, 5-amino-6-(5-phosphoribosylamino)uracil reductase (COG1985; EC 1.1.1.193): N8I74_RS09165 (WP_263126589.1, 373 aa)
- RibB, 3,4-dihydroxy-2-butanone 4-phosphate synthase (COG0108; EC 4.1.99.12): N8I74_RS09180 (WP_263126592.1, 365 aa)
- RibE, 6,7-dimethyl-8-ribityllumazine synthase (COG0054; EC 2.5.1.78): N8I74_RS09185 (WP_263126593.1, 157 aa)
- RibC, Riboflavin synthase (COG0307; EC 2.5.1.9): N8I74_RS09175 (WP_263126591.1, 204 aa)
- RibF1, FAD synthase (COG0196; EC 2.7.7.2): N8I74_RS11715 (WP_263123287.1, 316 aa)
Not found in this genome: gch3 (COG2429), ArfB (COG1402), RibCA (COG1731), RifK (COG1339), RibL (COG0615)

Pathway or system: Riboflavin/FAD biosynthesis.
